A KEGG organism pathway
Organism: Amycolatopsis nalaikhensis (Prokaryotes > Bacteria > Actinomycetota > Amycolatopsis)
The steps and any description are KEGG's general ones. This genome's genes are matched to them by orthology.
Only part of this genome's gene assignments is listed here.

[Reaction sequence 1 (genes listed for only part of it)]
1) L-Methionine => S-Adenosyl-L-methionine. Orthophosphate + Diphosphate + S-Adenosyl-L-methionine <=> ATP + L-Methionine + H2O (R00177, EC 2.5.1.6). Catalysed by S-adenosylmethionine synthetase: metK (QP939_48580).
2) S-Adenosyl-L-methionine => S-Adenosyl-L-homocysteine. Reaction R04858.
3) S-Adenosyl-L-homocysteine => L-Homocysteine. Reaction R00192.
4) L-Serine + L-Homocysteine => L-Cystathionine. L-Serine + L-Homocysteine <=> L-Cystathionine + H2O (R01290, EC 4.2.1.22). Catalysed by cystathionine beta-synthase: QP939_22015.

[Further reactions]
  S-Adenosyl-L-methionine => S-Adenosylmethioninamine. S-Adenosyl-L-methionine + H+ <=> S-Adenosylmethioninamine + CO2 (R00178, EC 4.1.1.50). Catalysed by S-adenosylmethionine decarboxylase: speD (QP939_38150).
  5'-Methylthioadenosine => S-Methyl-5-thio-D-ribose 1-phosphate. 5'-Methylthioadenosine + Orthophosphate <=> Adenine + S-Methyl-5-thio-D-ribose 1-phosphate (R01402, EC 2.4.2.28). Catalysed by purine-nucleoside/S-methyl-5'-thioadenosine phosphorylase / adenosine deaminase: pgeF (QP939_31400).
  S-Methyl-5-thio-D-ribose 1-phosphate <=> S-Methyl-5-thio-D-ribulose 1-phosphate (R04420, EC 5.3.1.23). Catalysed by methylthioribose-1-phosphate isomerase: mtnA (QP939_27045).
  L-Homoserine => O-Phospho-L-homoserine. ATP + L-Homoserine <=> ADP + O-Phospho-L-homoserine (R01771, EC 2.7.1.39). Catalysed by homoserine kinase: thrB (QP939_23630).
  L-Homocysteine => L-Methionine. 5-Methyltetrahydrofolate + L-Homocysteine <=> Tetrahydrofolate + L-Methionine (R00946, EC 2.1.1.13). Catalysed by 5-methyltetrahydrofolate--homocysteine methyltransferase: metH (QP939_38010), metH (QP939_39340).
  Mercaptopyruvate => Pyruvate. Mercaptopyruvate + Thioredoxin <=> Hydrogen sulfide + Pyruvate + Thioredoxin disulfide (R03105, EC 2.8.1.2). Catalysed by thiosulfate/3-mercaptopyruvate sulfurtransferase: QP939_15640.
  O-Phospho-L-serine <=> 3-Phosphonooxypyruvate. O-Phospho-L-serine + 2-Oxoglutarate <=> 3-Phosphonooxypyruvate + L-Glutamate (R04173, EC 2.6.1.52). Catalysed by phosphoserine aminotransferase: serC (QP939_18640).
  3-Phosphonooxypyruvate <=> 3-Phospho-D-glycerate. 3-Phospho-D-glycerate + NAD+ <=> 3-Phosphonooxypyruvate + NADH + H+ (R01513, EC 1.1.1.95). Catalysed by D-3-phosphoglycerate dehydrogenase / 2-oxoglutarate reductase: serA (QP939_02370).

The pathway described above: Cysteine and methionine metabolism - Amycolatopsis nalaikhensis
KEGG pathway anw00270
Class: Metabolism > Amino acid metabolism
